Pathway: Butanoate metabolism - Arenibacter algicola
KEGG pathway aalg00650
Organism: Arenibacter algicola (Prokaryotes > Bacteria > Bacteroidota > Arenibacter)
Projected from a reference pathway through KEGG orthologs, so not all of it need apply to this organism.
Class: Metabolism > Carbohydrate metabolism

GABA (gamma-Aminobutyrate) shunt (module M00027, partly present)
Step 1: L-Glutamate => 4-Aminobutanoate. Reaction R00261. No gene is listed for this step.
Step 2: 4-Aminobutanoate <=> Succinate semialdehyde. 4-Aminobutanoate + 2-Oxoglutarate <=> Succinate semialdehyde + L-Glutamate (R01648, EC 2.6.1.19). Catalysed by 4-aminobutyrate aminotransferase / (S)-3-amino-2-methylpropionate transaminase / 5-aminovalerate transaminase: AREALGSMS7_01160.
Step 3: Succinate semialdehyde => Succinate. Succinate semialdehyde + NAD+ + H2O <=> Succinate + NADH + H+ (R00713, EC 1.2.1.16). Catalysed by succinate-semialdehyde dehydrogenase / glutarate-semialdehyde dehydrogenase: sad (AREALGSMS7_02934). Alternatively: Succinate semialdehyde + NADP+ + H2O <=> Succinate + NADPH + H+ (R00714, EC 1.2.1.16, 1.2.1.79). Catalysed by succinate-semialdehyde dehydrogenase / glutarate-semialdehyde dehydrogenase: sad.

Ketone body biosynthesis, acetyl-CoA => acetoacetate/3-hydroxybutyrate/acetone (module M00088, partly present)
Step 1: Acetyl-CoA <=> Acetoacetyl-CoA. 2 Acetyl-CoA <=> CoA + Acetoacetyl-CoA (R00238, EC 2.3.1.9). Catalysed by acetyl-CoA C-acetyltransferase: phbA (AREALGSMS7_02882).
Step 2: Acetoacetyl-CoA + Acetyl-CoA => (S)-3-Hydroxy-3-methylglutaryl-CoA. Reaction R01978. No gene is listed for this step.
Step 3: (S)-3-Hydroxy-3-methylglutaryl-CoA => Acetoacetate + Acetyl-CoA. (S)-3-Hydroxy-3-methylglutaryl-CoA <=> Acetyl-CoA + Acetoacetate (R01360, EC 4.1.3.4). Catalysed by hydroxymethylglutaryl-CoA lyase: yngG (AREALGSMS7_03324).
Step 4: Acetoacetate <=> (R)-3-Hydroxybutanoate. (R)-3-Hydroxybutanoate + NAD+ <=> Acetoacetate + NADH + H+ (R01361, EC 1.1.1.30). Catalysed by 3-hydroxybutyrate dehydrogenase: bdhA (AREALGSMS7_01140).
Step 5: From the product of step 3: Acetoacetate => Acetone. Reaction R01366. No gene is listed for this step.

Further reactions
  Acetoacetate <=> Acetoacetyl-CoA. Succinyl-CoA + Acetoacetate <=> Succinate + Acetoacetyl-CoA (R00410, EC 2.8.3.5). Catalysed by 3-oxoacid CoA-transferase subunit A: scoA (AREALGSMS7_01467); 3-oxoacid CoA-transferase subunit B: scoB (AREALGSMS7_01469).
  Succinate <=> Fumarate. Quinone + Succinate <=> Hydroquinone + Fumarate (R02164, EC 1.3.5.1). Catalysed by succinate dehydrogenase flavoprotein subunit: frdA (AREALGSMS7_01476); succinate dehydrogenase iron-sulfur subunit: frdB (AREALGSMS7_01474); succinate dehydrogenase cytochrome b subunit: AREALGSMS7_01477.
  Pyruvate => (S)-2-Acetolactate. (S)-2-Acetolactate + CO2 <=> 2 Pyruvate (R00226, EC 2.2.1.6). Catalysed by acetolactate synthase I/II/III large subunit: ilvB (AREALGSMS7_04175); acetolactate synthase I/III small subunit: ilvH (AREALGSMS7_04176).
  Crotonoyl-CoA => Butanoyl-CoA. Butanoyl-CoA + NAD+ <=> Crotonoyl-CoA + NADH + H+ (R01171, EC 1.3.1.44). Catalysed by enoyl-[acyl-carrier protein] reductase / trans-2-enoyl-CoA reductase (NAD+): fabV (AREALGSMS7_00271).
  Crotonoyl-CoA <=> (S)-3-Hydroxybutanoyl-CoA. (S)-3-Hydroxybutanoyl-CoA <=> Crotonoyl-CoA + H2O (R03026, EC 4.2.1.150). Catalysed by short-chain-enoyl-CoA hydratase: AREALGSMS7_01541.
  (S)-3-Hydroxybutanoyl-CoA <=> Acetoacetyl-CoA. (S)-3-Hydroxybutanoyl-CoA + NAD+ <=> Acetoacetyl-CoA + NADH + H+ (R01975, EC 1.1.1.35). Catalysed by 3-hydroxyacyl-CoA dehydrogenase: fadN (AREALGSMS7_04482).
  (S)-3-Hydroxybutanoyl-CoA <=> Acetoacetyl-CoA. (S)-3-Hydroxybutanoyl-CoA + NADP+ <=> Acetoacetyl-CoA + NADPH + H+ (R01976, EC 1.1.1.157). Catalysed by 3-hydroxybutyryl-CoA dehydrogenase: mmgB (AREALGSMS7_04637).
